Hexose metabolism in Heyndrickxia camelliae

Class: Carbohydrate metabolism. Proteins placed by automatic annotation (unreviewed entries).

Member: aldose 1-epimerase (EC 5.1.3.3). Genes: CWO92_17400 (A0A2N3LGU6)
  alpha-D-glucose = beta-D-glucose [RHEA:10264]
